A KEGG organism pathway
Organism: Scophthalmus maximus (turbot) (Eukaryotes > Animals > Fishes > other Teleostei)
The steps and any description are KEGG's general ones. This genome's genes are matched to them by orthology.

[Reactions]
2-Aminoethylphosphonate => CMP-2-aminoethylphosphonate. CTP + 2-Aminoethylphosphonate <=> Diphosphate + CMP-2-aminoethylphosphonate (R04247, EC 2.7.7.14). Catalysed by ethanolamine-phosphate cytidylyltransferase: 118289357, pcyt2 (118312602).
CMP-2-aminoethylphosphonate => Diacylglyceryl-2-aminoethylphosphonate. CMP-2-aminoethylphosphonate + 1,2-Diacyl-sn-glycerol <=> CMP + Diacylglyceryl-2-aminoethylphosphonate (R04920, EC 2.7.8.1). Catalysed by ethanolaminephosphotransferase: selenoi (118290194); choline/ethanolamine phosphotransferase: cept1b (118309037).
N-Trimethyl-2-aminoethylphosphonate => CMP-N-trimethyl-2-aminoethylphosphonate. CTP + N-Trimethyl-2-aminoethylphosphonate <=> Diphosphate + CMP-N-trimethyl-2-aminoethylphosphonate (R02590, EC 2.7.7.15). Catalysed by choline-phosphate cytidylyltransferase: 118291129, 118300908, pcyt1aa (118310942).
CMP-N-trimethyl-2-aminoethylphosphonate => Diacylglyceryl-N-trimethyl-2-aminoethylphosphonate. CMP-N-trimethyl-2-aminoethylphosphonate + 1,2-Diacyl-sn-glycerol <=> CMP + Diacylglyceryl-N-trimethyl-2-aminoethylphosphonate (R04922, EC 2.7.8.2). Catalysed by diacylglycerol cholinephosphotransferase: chpt1 (118288034); choline/ethanolamine phosphotransferase: cept1b.

The pathway described above: Phosphonate and phosphinate metabolism - Scophthalmus maximus (turbot)
KEGG pathway smau00440
Class: Metabolism > Metabolism of other amino acids
